# RNA biosynthesis > RNA polymerase II-dependent transcription > RNA polymerase-II assembly and nuclear import > assembly factor (RPAP3)

Organism: Zostera marina
Source: MapMan bin assignment (PLAZA 5.0)

Genes assigned to this bin (1):
- Zosma03g19780

Identifier: 15.3.1.1
Parent bin: RNA biosynthesis > RNA polymerase II-dependent transcription > RNA polymerase-II assembly and nuclear import
